# RNA polymerase - Deinococcus ficus
KEGG pathway dfc03020
Organism: Deinococcus ficus (Prokaryotes > Bacteria > Deinococcota > Deinococcus)
Projected from a reference pathway through KEGG orthologs, so not all of it need apply to this organism.
Class: Genetic Information Processing > Transcription

## Genes
  DFI_03600: DNA-directed RNA polymerase subunit beta [K03043; EC 2.7.7.6]
  DFI_03595: DNA-directed RNA polymerase subunit beta' [K03046; EC 2.7.7.6]
  DFI_02665: DNA-directed RNA polymerase subunit alpha [K03040; EC 2.7.7.6]
  DFI_01585: DNA-directed RNA polymerase subunit omega [K03060; EC 2.7.7.6]
